Organism: Haloferax marinum. Proteins placed by automatic annotation (unreviewed entries).

Member: 7-carboxy-7-deazaguanine synthase (EC 4.3.99.3). Genes: queE (GJR99_00575, A0A6A8G3W6)
  6-carboxy-5,6,7,8-tetrahydropterin + H(+) = 7-carboxy-7-carbaguanine + NH4(+) [RHEA:27974]
Member: 7-cyano-7-deazaguanine synthase (EC 6.3.4.20). Genes: queC (GJR99_00580, A0A6A8G1Y2)
  7-carboxy-7-carbaguanine + NH4(+) + 2 ATP = 7-cyano-7-carbaguanine + 2 AMP + 2 diphosphate + 2 H(+) [RHEA:27982]

Pathway: 7-cyano-7-deazaguanine biosynthesis (purine metabolism) in Haloferax marinum.
